EMBL GEMs Niastella populi 208: TCA cycle
Organism: Niastella populi 208
4 reactions and 2 genes.
The model file names no subsystems; reactions are grouped by the subsystem or pathway that their identifiers have in BiGG, VMH, KEGG or MetaCyc, so a group may be only a fragment of its pathway.

- 2-Oxoglutarate + CoA + H+ + Oxidized ferredoxin -> CO2 + Succinyl-CoA + Reduced ferredoxin in the cytosol. 2-oxoglutarate synthase (rev) (EC 1.2.7.3), no gene assigned.
- ATP + Bicarbonate + Pyruvate -> ADP + H+ + Oxaloacetate + Phosphate in the cytosol. Pyruvate carboxylase (EC 6.4.1.1), encoded by WP_081169214.1.
- NAD+ + Dihydrolipoamide -> H+ + NADH + Lipoamide in the cytosol. Pyruvate dehydrogenase (dihydrolipoamide dehydrogenase) reversible (EC 1.8.1.4), encoded by WP_081163878.1.
- 2-Oxoglutarate + H+ + Lipoamide <-> CO2 + S Succinyldihydrolipoamide in the cytosol. Oxoglutarate dehydrogenase (lipoamide) (EC 1.2.4.2), no gene assigned.